A KEGG organism pathway
Organism: Gekko japonicus (Schlegel's Japanese gecko) (Eukaryotes > Animals > Reptiles > Squamata)
Derived from the reference map by orthology, which does not show that the pathway is active here.

Interactions and regulation (reference wiring, genes placed by orthology)
- Key: -> activation, -| inhibition, => induced expression, =| repressed expression, --- binding, -+- dissociation, ..> indirect effect, -/- lost interaction, ... state change.
- 3',5'-Cyclic AMP -> 107109403 [RAPGEF2]; PRKACB/107117579 [PKA]
- 107109403 [RAPGEF2] -> HRAS group (HRAS, KRAS, RRAS, RRAS2, MRAS, 107116614 [KRAS])
- HRAS group -> BRAF; RAF1; ARAF/107120717 [ARAF]
- HRAS group is linked to MAP3K1 (relation type not given)
- ARAF/107120717 [ARAF] -> MAP2K1; MAP2K2 (phosphorylation)
- MAP2K2 phosphorylates MAPK1/MAPK3
- MAPK1/MAPK3 --- LAMTOR3
- MAPK1/MAPK3 phosphorylates 107109638 [MAPT], STMN1, PLA2G4F group (PLA2G4F, PLA2G4C, PLA2G4A, 107106952 [PLA2G4], 107108206 [PLA2G4], 107108207 [PLA2G4], 107111822 [PLA2G4], 107119840 [PLA2G4], 107119841 [PLA2G4], 107119842 [PLA2G4], 107119848 [PLA2G4]), MKNK1/MKNK2, RPS6KA1 group (RPS6KA1, RPS6KA3, RPS6KA2, 107107196 [RPS6KA]), ELK1, ELK4 and the complex of MYC + MAX
- LAMTOR3 --- MAP2K1; MAP2K2
- MAP2K1 phosphorylates MAPK1/MAPK3
- RPS6KA1 group phosphorylates ATF4
- MKNK1/MKNK2 phosphorylates ATF4
- RAF1 phosphorylates MAP2K1 and MAP2K2
- BRAF phosphorylates MAP2K1 and MAP2K2
- MAP3K1 phosphorylates CHUK/IKBKB/107114301 [IKBKG], MAP2K4, MAP2K1 and MAP2K2
- CHUK/IKBKB/107114301 [IKBKG] ..> NFKB1 group (NFKB1, NFKB2, RELA, RELB)
- MAP2K4 --- MAPK8IP3; CRKL/CRK/107117460 [CRK]; 107124864 [FLNA]/107124877 [FLNA]; ARRB2/107109763 [ARRB]
- MAP2K4 phosphorylates MAPK9/107114224 [JNK]/107119264 [JNK]
- MAPK8IP3 --- MAP3K1
- MAPK9/107114224 [JNK]/107119264 [JNK] --- MAPK8IP3; CRKL/CRK/107117460 [CRK]
- MAPK9/107114224 [JNK]/107119264 [JNK] phosphorylates JUN/FOS, ELK1 and TP53
- MAPK9/107114224 [JNK]/107119264 [JNK] -| NFATC1; NFATC3 (phosphorylation)
- PRKACB/107117579 [PKA] phosphorylates RAP1A/RAP1B
- RAP1A/RAP1B -> BRAF
- Diacylglycerol -> PRKCG/107106337 [PRKCB]; PRKACB/107117579 [PKA]
- PRKCG/107106337 [PRKCB] phosphorylates HRAS group and RAF1
- CACNA1A group (CACNA1A, CACNA1B, CACNA1C, CACNA1D, CACNA1G, CACNA1H, CACNA1I, CACNA1S, CACNA2D1, CACNA2D2, CACNA2D3, CACNA2D4, CACNB1, CACNB2, CACNB3, CACNB4, CACNG1, CACNG2, CACNG3, CACNG4, CACNG5, CACNG6, CACNG7, CACNG8, 107111331 [CACNA1E], 107117359 [CACNA1F]) is linked to RASGRF1/RASGRF2 and RASGRP1 group (RASGRP1, RASGRP2, RASGRP3, 107117013 [RASGRP4]) via Calcium cation
- RASGRP1 group -> HRAS group
- RASGRF1/RASGRF2 -> HRAS group
- EGF group (EGF, TGFA, AREG, FGF1, FGF2, FGF5, FGF6, FGF18, FGF8, FGF9, FGF20, FGF17, FGF3, FGF4, FGF10, FGF16, FGF7, FGF22, FGF19, FGF23, NGF, BDNF, NTF3, NTF4, INS, IGF1, IGF2, PDGFA, PDGFB, PDGFD, PDGFC, CSF1, KITLG, FLT3LG, VEGFA, VEGFB, PGF, VEGFD, VEGFC, HGF, ANGPT2, EFNA4, EFNA3, EFNA1, EFNA2, EFNA5, GDNF, ARTN, PSPN, 107125678 [EREG], 107106394 [FGF21], 107125835 [PGF], 107114159 [ANGPT1], 107123993 [NRTN]) -> EGFR group (EGFR, ERBB2, ERBB3, ERBB4, FGFR1, FGFR2, FGFR4, NGFR, NTRK1, NTRK2, INSR, IGF1R, PDGFRA, CSF1R, KIT, FLT3, FLT1, FLT4, MET, TEK, EPHA2, RET, 107120099 [NGFR], 107121841 [FLT1])
- GNA12/GNG12/107114377 [GNG12] -> RASA2
- RASA2 -| HRAS group
- SOS1/107122628 [SOS] --- GRB2
- SOS1/107122628 [SOS] -> HRAS group
- GRB2 --- EGFR group
- NF1 -| HRAS group
- RASA1 -| HRAS group
- PTPRR group (PTPRR, PTPN5, PTPN7, DUSP3) -| MAPK1/MAPK3 (dephosphorylation)
- DUSP1 group (DUSP1, DUSP2, DUSP7, DUSP16, DUSP8, DUSP5, DUSP4, DUSP9, DUSP10, 107122829 [DUSP6], 107118248 [DUSP10]) -| MAPK1/MAPK3 (dephosphorylation)
- 107106285 [HSPA1_6_8] group (107106285 [HSPA1_6_8], 107113195 [HSPA1_6_8], 107113203 [HSPA1_6_8], 107115689 [HSPA1_6_8]) -| MAPK9/107114224 [JNK]/107119264 [JNK]
- PPP3CA/PPP3CC/PPP3R1 dephosphorylates NFATC1 and NFATC3
- the complex of SRF + ELK4 + ELK1 => FOS
- SRF --- ELK1; ELK4
- RAC1 group (RAC1, CDC42, RAC2, RAC3) -> MAP3K1; PAK1/PAK2
- PAK1/PAK2 phosphorylates MAP3K2/107116392 [MAP3K3]
- MAP4K4 phosphorylates MAP3K1
- MAP4K3 phosphorylates MAP3K1
- MAP3K9/MAP3K10/MAP3K21 phosphorylates MAP2K7
- MAP2K7 --- MAPK8IP3
- MAP2K7 phosphorylates MAPK9/107114224 [JNK]/107119264 [JNK]
- MAP3K8 phosphorylates MAP3K14, CHUK/IKBKB/107114301 [IKBKG], MAP2K1 and MAP2K2
- MAP3K14 ..> NFKB1 group
- MAP3K14 phosphorylates CHUK/IKBKB/107114301 [IKBKG]
- PPM1A -| 107120519 [MAP2K3]; MAP2K6; MAP2K7; MAP2K4 (dephosphorylation)
- MAP2K6 phosphorylates MAPK12 group (MAPK12, MAPK11, MAPK13, 107110975 [P38])
- MAPK12 group phosphorylates ATF2, ELK1, TP53, ELK4, DDIT3, MAX, MEF2C, MAPKAPK5, MAPKAPK2/MAPKAPK3, RPS6KA5/RPS6KA4 and CDC25B
- RPS6KA5/RPS6KA4 phosphorylates ATF4
- MAPKAPK2/MAPKAPK3 phosphorylates HSPB1 and ATF4
- MAPKAPK5 phosphorylates HSPB1
- 107120519 [MAP2K3] phosphorylates MAPK12 group
- MAPK8IP1/MAPK8IP2 --- MAPK9/107114224 [JNK]/107119264 [JNK]; MAP2K7; MAP3K11; MAP4K1
- MAP4K1 phosphorylates MAP3K11
- MAP3K11 --- MAPK8IP3
- MAP3K11 phosphorylates MAP2K7
- DUSP2 group (DUSP2, DUSP7, DUSP16, DUSP8, DUSP5, DUSP4, DUSP9, DUSP10, 107118248 [DUSP10]) -| MAPK9/107114224 [JNK]/107119264 [JNK]; MAPK12 group (dephosphorylation)
- MECOM -| MAPK9/107114224 [JNK]/107119264 [JNK]
- 107119827 [TNF] -> 107121596 [TNFRSF1A]
- 107121596 [TNFRSF1A] is linked to TRADD (relation type not given)
- TRADD -> TRAF2/107118266 [TRAF2]
- TRADD -> CASP3 (indirect effect)
- CASP3 -> STK4/STK3; PAK1/PAK2; MAP3K1
- TRAF2/107118266 [TRAF2] -> MAP4K2; 107117647 [MAP3K5]; MAP3K1; TAB1
- TAB1 -> MAP3K7
- MAP3K7 phosphorylates MAP3K14, CHUK/IKBKB/107114301 [IKBKG], 107120519 [MAP2K3], MAP2K6 and NLK/107117625 [NLK]
- 107117647 [MAP3K5] phosphorylates 107120519 [MAP2K3] and MAP2K6
- 107118765 [IL1B] -> IL1RAP/107110211 [IL1R1]
- 107115985 [TNFSF6] -> FAS
- FAS -> DAXX
- DAXX -> 107117647 [MAP3K5]
- TGFB1 group (TGFB1, TGFB2, TGFB3, 107115203 [TGFB2]) -> TGFBR1/107125145 [TGFBR2]/107125583 [TGFBR2]
- TGFBR1/107125145 [TGFBR2]/107125583 [TGFBR2] -> DAXX
- IRAK1/IRAK4 -> TRAF6 (indirect effect)
- TRAF6 --- TAB1
- MAP3K12/MAP3K13 phosphorylates MAP2K7
- MAP3K20 phosphorylates MAP2K7
- MAP3K6 phosphorylates 107120519 [MAP2K3] and MAP2K6
- AKT2/AKT1/107121519 [AKT] -| 107117647 [MAP3K5]; MAP2K4 (phosphorylation)
- PTPRR group -| MAPK9/107114224 [JNK]/107119264 [JNK]; MAPK12 group (dephosphorylation)
- GADD45G/GADD45A/GADD45B -> MAP3K4
- MAP3K4 -> 107120519 [MAP2K3]; MAP2K6 (phosphorylation)
- TAB2 --- TRAF6
- TAB2 -> MAP3K7
- ECSIT --- TRAF6
- TAOK2/TAOK3/107119537 [TAO] -> 107120519 [MAP2K3]; MAP2K6 (phosphorylation)
- PPM1B -| MAP3K7 (dephosphorylation)
- PPP5C -| 107117647 [MAP3K5] (dephosphorylation)
- MAP2K5 phosphorylates MAPK7
- MAPK7 phosphorylates NR4A1

Genes
- FLT3 (107105445): fms related tyrosine kinase 3 [K05092; EC 2.7.10.1]
- FLT1 (107105448): fms related tyrosine kinase 1 [K05096; EC 2.7.10.1]
- MKNK1 (107105466): MAP kinase interacting serine/threonine kinase 1 [K04372; EC 2.7.11.1]
- PTPRR (107105698): protein tyrosine phosphatase, receptor type R [K04458; EC 3.1.3.48]
- RAP1B (107105721): RAP1B, member of RAS oncogene family [K07836]
- NFKB1 (107105754): nuclear factor kappa B subunit 1 [K02580]
- PPP3CA (107105761): protein phosphatase 3 catalytic subunit alpha [K04348; EC 3.1.3.16]
- STK3 (107105835): serine/threonine kinase 3 [K04412]
- TRADD (107106022): TNFRSF1A associated via death domain [K03171]
- KIT (107106035): KIT proto-oncogene receptor tyrosine kinase [K05091; EC 2.7.10.1]
- PDGFRA (107106036): platelet derived growth factor receptor alpha [K04363; EC 2.7.10.1]
- CACNG3 (107106275): calcium voltage-gated channel auxiliary subunit gamma 3 [K04868]
- 107106285: heat shock cognate 71 kDa protein [K03283]
- 107106337: protein kinase C beta type-like [K19662; EC 2.7.11.13]
- 107106394: fibroblast growth factor 21 [K22429]
- CSF1 (107106414): colony stimulating factor 1 [K05453]
- DUSP2 (107106747): dual specificity phosphatase 2 [K04459; EC 3.1.3.16, 3.1.3.48]
- AREG (107106759): amphiregulin [K09782]
- MKNK2 (107106894): MAP kinase interacting serine/threonine kinase 2 [K04372; EC 2.7.11.1]
- KRAS (107106941): KRAS proto-oncogene, GTPase [K07827]
- 107106952: cytosolic phospholipase A2 epsilon-like [K16342; EC 3.1.1.4]
- MAP3K20 (107107052): mitogen-activated protein kinase kinase kinase 20 [K04424; EC 2.7.11.25]
- 107107196: ribosomal protein S6 kinase alpha-6 [K04373; EC 2.7.11.1]
- RASA1 (107107221): RAS p21 protein activator 1 [K04352]
- ECSIT (107107269): ECSIT signalling integrator [K04405]
- MAP3K21 (107107352): mitogen-activated protein kinase kinase kinase 21 [K17534; EC 2.7.11.25]
- MAP3K10 (107107364): mitogen-activated protein kinase kinase kinase 10 [K04418; EC 2.7.11.25]
- AKT2 (107107366): AKT serine/threonine kinase 2 [K04456; EC 2.7.11.1]
- DUSP7 (107107456): dual specificity phosphatase 7 [K04459; EC 3.1.3.16, 3.1.3.48]
- MAPK8IP1 (107107537): mitogen-activated protein kinase 8 interacting protein 1 [K04434]
- HSPB1 (107107708): heat shock protein family B (small) member 1 [K04455]
- IKBKB (107107812): inhibitor of nuclear factor kappa B kinase subunit beta [K07209; EC 2.7.11.10]
- MAP3K8 (107107910): mitogen-activated protein kinase kinase kinase 8 [K04415; EC 2.7.11.25]
- CACNG5 (107107943): calcium voltage-gated channel auxiliary subunit gamma 5 [K04870]
- NGF (107107944): nerve growth factor [K02582]
- FGF5 (107107945): fibroblast growth factor 5 [K04358]
- CACNG4 (107107946): calcium voltage-gated channel auxiliary subunit gamma 4 [K04869]
- CACNG1 (107107951): calcium voltage-gated channel auxiliary subunit gamma 1 [K04866]
- RRAS (107108106): related RAS viral (r-ras) oncogene homolog [K07830]
- DUSP16 (107108139): dual specificity phosphatase 16 [K04459; EC 3.1.3.16, 3.1.3.48]
- AKT1 (107108180): AKT serine/threonine kinase 1 [K04456; EC 2.7.11.1]
- PLA2G4F (107108204): phospholipase A2 group IVF [K16342; EC 3.1.1.4]
- 107108206: cytosolic phospholipase A2 epsilon-like [K16342; EC 3.1.1.4]
- 107108207: cytosolic phospholipase A2 epsilon-like [K16342; EC 3.1.1.4]
- ERBB3 (107108277): erb-b2 receptor tyrosine kinase 3 [K05084; EC 2.7.10.1]
- CDC25B (107108364): cell division cycle 25B [K05866; EC 3.1.3.48]
- IRAK1 (107108391): interleukin 1 receptor associated kinase 1 [K04730; EC 2.7.11.1]
- CRKL (107108519): CRK like proto-oncogene, adaptor protein [K04438]
- GADD45G (107108632): growth arrest and DNA damage inducible gamma [K04402]
- CACNA1H (107108692): calcium voltage-gated channel subunit alpha1 H [K04855]
- NGFR (107108719): nerve growth factor receptor [K02583]
- BRAF (107108795): B-Raf proto-oncogene, serine/threonine kinase [K04365; EC 2.7.11.1]
- RPS6KA1 (107108893): ribosomal protein S6 kinase A1 [K04373; EC 2.7.11.1]
- TGFBR1 (107109116): transforming growth factor beta receptor 1 [K04674; EC 2.7.11.30]
- CACNA2D3 (107109400): calcium voltage-gated channel auxiliary subunit alpha2delta 3 [K04860]
- 107109403: Rap guanine nucleotide exchange factor 2 [K08018]
- FGF2 (107109560): fibroblast growth factor 2 [K18497]
- 107109638: microtubule-associated protein tau [K04380]
- 107109763: beta-arrestin [K04439]
- DUSP8 (107109909): dual specificity phosphatase 8 [K04459; EC 3.1.3.16, 3.1.3.48]
- CACNA1G (107110017): calcium voltage-gated channel subunit alpha1 G [K04854]
- GRB2 (107110018): growth factor receptor bound protein 2 [K04364]
- 107110211: interleukin-1 receptor type 1-like [K04386]
- TGFB2 (107110247): transforming growth factor beta 2 [K13376]
- FLT4 (107110308): fms related tyrosine kinase 4 [K05097; EC 2.7.10.1]
- FGF23 (107110402): fibroblast growth factor 23 [K22428]
- FGF6 (107110406): fibroblast growth factor 6 [K04358]
- HGF (107110492): hepatocyte growth factor [K05460]
- RPS6KA3 (107110539): ribosomal protein S6 kinase A3 [K04373; EC 2.7.11.1]
- STMN1 (107110808): stathmin 1 [K04381]
- MAPK12 (107110949): mitogen-activated protein kinase 12 [K04441; EC 2.7.11.24]
- MAPK11 (107110955): mitogen-activated protein kinase 11 [K04441; EC 2.7.11.24]
- CACNA1S (107110972): calcium voltage-gated channel subunit alpha1 S [K04857]
- 107110975: mitogen-activated protein kinase 14 [K04441; EC 2.7.11.24]
- NFKB2 (107111245): nuclear factor kappa B subunit 2 [K04469]
- 107111331: voltage-dependent calcium channel R type alpha-1E [K04852]
- NFATC1 (107111515): nuclear factor of activated T-cells 1 [K04446]
- FGFR4 (107111538): fibroblast growth factor receptor 4 [K05095; EC 2.7.10.1]
- EPHA2 (107111599): EPH receptor A2 [K05103; EC 2.7.10.1]
- 107111822: cytosolic phospholipase A2 beta-like [K16342; EC 3.1.1.4]
- PTPN5 (107111851): protein tyrosine phosphatase, non-receptor type 5 [K18018; EC 3.1.3.48]
- JUN (107111867): Jun proto-oncogene, AP-1 transcription factor subunit [K04448]
- HRAS (107112057): HRas proto-oncogene, GTPase [K02833]
- MAPKAPK5 (107112158): mitogen-activated protein kinase-activated protein kinase 5 [K04442; EC 2.7.11.1]
- RAP1A (107112269): RAP1A, member of RAS oncogene family [K04353]
- RASA2 (107112354): RAS p21 protein activator 2 [K08053]
- FGF18 (107112547): fibroblast growth factor 18 [K04358]
- FGFR2 (107112647): fibroblast growth factor receptor 2 [K05093; EC 2.7.10.1]
- MAP4K1 (107112868): mitogen-activated protein kinase kinase kinase kinase 1 [K04408; EC 2.7.11.1]
- PPP3CC (107113004): protein phosphatase 3 catalytic subunit gamma [K04348; EC 3.1.3.16]
- FGFR1 (107113006): fibroblast growth factor receptor 1 [K04362; EC 2.7.10.1]
- FGF1 (107113068): fibroblast growth factor 1 [K18496]
- PRKCG (107113125): protein kinase C gamma [K19663; EC 2.7.11.13]
- CACNG8 (107113126): calcium voltage-gated channel auxiliary subunit gamma 8 [K04873]
- CACNG6 (107113141): calcium voltage-gated channel auxiliary subunit gamma 6 [K04871]
- CACNG7 (107113155): calcium voltage-gated channel auxiliary subunit gamma 7 [K04872]
- 107113195: heat shock 70 kDa protein 1-like [K03283]
- 107113203: heat shock 70 kDa protein II-like [K03283]
- ANGPT2 (107113274): angiopoietin 2 [K05466]
- MAP2K5 (107113289): mitogen-activated protein kinase kinase 5 [K04463; EC 2.7.12.2]
- CACNB2 (107113294): calcium voltage-gated channel auxiliary subunit beta 2 [K04863]
- MAP3K4 (107113333): mitogen-activated protein kinase kinase kinase 4 [K04428; EC 2.7.11.25]
- RPS6KA5 (107113343): ribosomal protein S6 kinase A5 [K04445; EC 2.7.11.1]
- NFATC3 (107113370): nuclear factor of activated T-cells 3 [K17333]
- RASGRP3 (107113460): RAS guanyl releasing protein 3 [K12362]
- RRAS2 (107113523): related RAS viral (r-ras) oncogene homolog 2 [K07830]
- IL1RAP (107113540): interleukin 1 receptor accessory protein [K04723]
- PAK2 (107113978): p21 (RAC1) activated kinase 2 [K04410; EC 2.7.11.1]
- TAB2 (107114113): TGF-beta activated kinase 1/MAP3K7 binding protein 2 [K04404]
- 107114159: angiopoietin 1 [K05465]
- 107114224: mitogen-activated protein kinase 10 [K04440; EC 2.7.11.24]
- 107114301: inhibitor of nuclear factor kappa-B kinase subunit gamma [K07210]
- GADD45A (107114354): growth arrest and DNA damage inducible alpha [K04402]
- GNG12 (107114357): G protein subunit gamma 12 [K04347]
- 107114377: guanine nucleotide-binding protein G(I)/G(S)/G(O) subunit gamma-12 [K04347]
- FGF8 (107114445): fibroblast growth factor 8 [K04358]
- LAMTOR3 (107114483): late endosomal/lysosomal adaptor, MAPK and MTOR activator 3 [K04370]
- MET (107114504): MET proto-oncogene, receptor tyrosine kinase [K05099; EC 2.7.10.1]
- NTF3 (107114511): neurotrophin 3 [K04356]
- ERBB2 (107114744): erb-b2 receptor tyrosine kinase 2 [K05083; EC 2.7.10.1]
- MAP3K7 (107114874): mitogen-activated protein kinase kinase kinase 7 [K04427; EC 2.7.11.25]
- NTRK1 (107114884): neurotrophic receptor tyrosine kinase 1 [K03176; EC 2.7.10.1]
- PPP3R1 (107114939): protein phosphatase 3 regulatory subunit B, alpha [K06268]
- TRAF2 (107115164): TNF receptor associated factor 2 [K03173; EC 2.3.2.27]
- VEGFB (107115192): vascular endothelial growth factor B [K16858]
- 107115203: transforming growth factor beta-2 [K13376]
- RPS6KA4 (107115204): ribosomal protein S6 kinase A4 [K16510; EC 2.7.11.1]
- RELA (107115220): RELA proto-oncogene, NF-kB subunit [K04735]
- MAPK1 (107115252): mitogen-activated protein kinase 1 [K04371; EC 2.7.11.24]
- FGF9 (107115357): fibroblast growth factor 9 [K04358]
- PDGFA (107115509): platelet derived growth factor subunit A [K04359]
- ELK1 (107115547): ELK1, ETS transcription factor [K04375]
- CASP3 (107115654): caspase 3 [K02187; EC 3.4.22.56]
- DAXX (107115673): death domain associated protein [K02308]
- 107115689: heat shock cognate 71 kDa protein-like [K03283]
- VEGFD (107115841): vascular endothelial growth factor D [K05449]
- 107115985: tumor necrosis factor ligand superfamily member 6 [K04389]
- CACNA2D2 (107116010): calcium voltage-gated channel auxiliary subunit alpha2delta 2 [K04859]
- STK4 (107116155): serine/threonine kinase 4 [K04411]
- SOS1 (107116186): SOS Ras/Rac guanine nucleotide exchange factor 1 [K03099]
- MAP4K3 (107116191): mitogen-activated protein kinase kinase kinase kinase 3 [K04406; EC 2.7.11.1]
- TEK (107116257): TEK receptor tyrosine kinase [K05121; EC 2.7.10.1]
- CSF1R (107116323): colony stimulating factor 1 receptor [K05090; EC 2.7.10.1]
- 107116392: mitogen-activated protein kinase kinase kinase 3-like [K04421; EC 2.7.11.25]
- TGFB3 (107116455): transforming growth factor beta 3 [K13377]
- FLT3LG (107116611): fms related tyrosine kinase 3 ligand [K05454]
- 107116614: GTPase KRas [K07827]
- MAP3K6 (107116647): mitogen-activated protein kinase kinase kinase 6 [K04425; EC 2.7.11.25]
- CDC42 (107116700): cell division cycle 42 [K04393]
- GNA12 (107116703): G protein subunit alpha 12 [K04346]
- MEF2C (107116735): myocyte enhancer factor 2C [K04454]
- FGF20 (107116759): fibroblast growth factor 20 [K04358]
- CACNA1D (107116832): calcium voltage-gated channel subunit alpha1 D [K04851]
- CACNA1A (107116856): calcium voltage-gated channel subunit alpha1 A [K04344]
- TRAF6 (107116985): TNF receptor associated factor 6 [K03175; EC 2.3.2.27]
- 107117013: RAS guanyl-releasing protein 4-like [K12363]
- EFNA4 (107117078): ephrin A4 [K05462]
- EFNA3 (107117079): ephrin A3 [K05462]
- EFNA1 (107117086): ephrin A1 [K05462]
- CACNA1I (107117114): calcium voltage-gated channel subunit alpha1 I [K04856]
- ATF4 (107117129): activating transcription factor 4 [K04374]
- PDGFB (107117132): platelet derived growth factor subunit B [K17386]
- TAB1 (107117159): TGF-beta activated kinase 1 (MAP3K7) binding protein 1 [K04403]
- NTRK2 (107117206): neurotrophic receptor tyrosine kinase 2 [K04360; EC 2.7.10.1]
- ELK4 (107117259): ELK4, ETS transcription factor [K04376]
- PRKACB (107117304): protein kinase cAMP-activated catalytic subunit beta [K04345; EC 2.7.11.11]
- 107117359: voltage-dependent calcium channel L type alpha-1F [K04853]
- TAOK2 (107117453): TAO kinase 2 [K04429; EC 2.7.11.1]
- MAPK3 (107117455): mitogen-activated protein kinase 3 [K04371; EC 2.7.11.24]
- 107117460: C-crk adapter molecule crk [K04438]
- PPP5C (107117544): protein phosphatase 5 catalytic subunit [K04460; EC 3.1.3.16]
- 107117579: cAMP-dependent protein kinase catalytic subunit alpha [K04345; EC 2.7.11.11]
- 107117625: serine/threonine-protein kinase NLK2-like [K04468; EC 2.7.11.24]
- 107117647: mitogen-activated protein kinase kinase kinase 5-like [K04426; EC 2.7.11.25]
- MAP2K7 (107117671): mitogen-activated protein kinase kinase 7 [K04431; EC 2.7.12.2]
- CHUK (107117758): conserved helix-loop-helix ubiquitous kinase [K04467; EC 2.7.11.10]
- MAP3K2 (107117807): mitogen-activated protein kinase kinase kinase 2 [K04420; EC 2.7.11.25]
- GDNF (107117965): glial cell derived neurotrophic factor [K05452]
- RAF1 (107118023): Raf-1 proto-oncogene, serine/threonine kinase [K04366; EC 2.7.11.1]
- RAC3 (107118111): ras-related C3 botulinum toxin substrate 3 (rho family, small GTP binding protein Rac3) [K07861]
- MAP2K2 (107118240): mitogen-activated protein kinase kinase 2 [K04369; EC 2.7.12.2]
- 107118248: dual specificity protein phosphatase 10-like [K20216; EC 3.1.3.16, 3.1.3.48]
- 107118266: TNF receptor-associated factor 2-like [K03173; EC 2.3.2.27]
- FOS (107118325): Fos proto-oncogene, AP-1 transcription factor subunit [K04379]
- PGF (107118328): placental growth factor [K16859]
- MAPK8IP2 (107118349): mitogen-activated protein kinase 8 interacting protein 2 [K04435]
- PAK1 (107118386): p21 (RAC1) activated kinase 1 [K04409; EC 2.7.11.1]
- CACNB1 (107118450): calcium voltage-gated channel auxiliary subunit beta 1 [K04862]
- PSPN (107118694): persephin [K25416]
- TGFA (107118762): transforming growth factor alpha [K08774]
- 107118765: interleukin 1 beta [K04519]
- CACNA1B (107118784): calcium voltage-gated channel subunit alpha1 B [K04849]
- RASGRP1 (107118948): RAS guanyl releasing protein 1 [K04350]
- DDIT3 (107118957): DNA damage inducible transcript 3 [K04452]
- MAPK13 (107119112): mitogen-activated protein kinase 13 [K04441; EC 2.7.11.24]
- EGFR (107119225): epidermal growth factor receptor [K04361; EC 2.7.10.1]
- PLA2G4C (107119252): phospholipase A2 group IVC [K16342; EC 3.1.1.4]
- 107119264: mitogen-activated protein kinase 8 [K04440; EC 2.7.11.24]
- EFNA2 (107119269): ephrin A2 [K05462]
- ARAF (107119310): A-Raf proto-oncogene, serine/threonine kinase [K08845; EC 2.7.11.1]
- CRK (107119408): CRK proto-oncogene, adaptor protein [K04438]
- NF1 (107119450): neurofibromin 1 [K08052]
- NLK (107119464): nemo like kinase [K04468; EC 2.7.11.24]
- PPM1B (107119520): protein phosphatase, Mg2+/Mn2+ dependent 1B [K04461; EC 3.1.3.16]
- PPM1A (107119535): protein phosphatase, Mg2+/Mn2+ dependent 1A [K04457; EC 3.1.3.16]
- 107119537: serine/threonine-protein kinase TAO1-like [K04429; EC 2.7.11.1]
- MAP3K12 (107119674): mitogen-activated protein kinase kinase kinase 12 [K04423; EC 2.7.11.25]
- 107119827: tumor necrosis factor superfamily, member 2 [K03156]
- 107119840: cytosolic phospholipase A2 epsilon-like [K16342; EC 3.1.1.4]
- 107119841: cytosolic phospholipase A2 epsilon-like [K16342; EC 3.1.1.4]
- 107119842: cytosolic phospholipase A2 epsilon-like [K16342; EC 3.1.1.4]
- 107119848: cytosolic phospholipase A2 epsilon-like [K16342; EC 3.1.1.4]
- IGF1 (107119991): insulin like growth factor 1 [K05459]
- RAC2 (107120055): ras-related C3 botulinum toxin substrate 2 (rho family, small GTP binding protein Rac2) [K07860]
- MAP4K4 (107120058): mitogen-activated protein kinase kinase kinase kinase 4 [K04407; EC 2.7.11.1]
- 107120099: tumor necrosis factor receptor superfamily member 16-like [K02583]
- CACNA1C (107120231): calcium voltage-gated channel subunit alpha1 C [K04850]
- CACNA2D4 (107120232): calcium voltage-gated channel auxiliary subunit alpha2delta 4 [K04861]
- ARTN (107120279): artemin [K25415]
- FGF17 (107120325): fibroblast growth factor 17 [K04358]
- NTF4 (107120388): neurotrophin 4 [K12457]
- DUSP3 (107120465): dual specificity phosphatase 3 [K17614; EC 3.1.3.16, 3.1.3.48]
- 107120519: dual specificity mitogen-activated protein kinase kinase 3-like [K04432; EC 2.7.12.2]
- GADD45B (107120631): growth arrest and DNA damage inducible beta [K04402]
- ERBB4 (107120657): erb-b2 receptor tyrosine kinase 4 [K05085; EC 2.7.10.1]
- 107120717: serine/threonine-protein kinase A-Raf-like [K08845; EC 2.7.11.1]
- DUSP9 (107120851): dual specificity phosphatase 9 [K18498; EC 3.1.3.16, 3.1.3.48]
- CACNB3 (107120883): calcium voltage-gated channel auxiliary subunit beta 3 [K04864]
- MAP4K2 (107121067): mitogen-activated protein kinase kinase kinase kinase 2 [K04414; EC 2.7.11.1]
- RASGRP2 (107121068): RAS guanyl releasing protein 2 [K12361]
- MAP3K11 (107121069): mitogen-activated protein kinase kinase kinase 11 [K04419; EC 2.7.11.25]
- TP53 (107121079): tumor protein p53 [K04451]
- MAP2K1 (107121194): mitogen-activated protein kinase kinase 1 [K04368; EC 2.7.12.2]
- KITLG (107121241): KIT ligand [K05461]
- FGF3 (107121500): fibroblast growth factor 3 [K04358]
- FGF19 (107121501): fibroblast growth factor 19 [K22603]
- 107121519: RAC-gamma serine/threonine-protein kinase [K04456; EC 2.7.11.1]
- FGF4 (107121520): fibroblast growth factor 4 [K04358]
- FGF10 (107121547): fibroblast growth factor 10 [K04358]
- 107121596: tumor necrosis factor receptor superfamily member 1A-like [K03158]
- IGF1R (107121607): insulin like growth factor 1 receptor [K05087; EC 2.7.10.1]
- FAS (107121652): Fas cell surface death receptor [K04390]
- INSR (107121673): insulin receptor [K04527; EC 2.7.10.1]
- PTPN7 (107121705): protein tyrosine phosphatase, non-receptor type 7 [K18019; EC 3.1.3.48]
- DUSP5 (107121825): dual specificity phosphatase 5 [K04459; EC 3.1.3.16, 3.1.3.48]
- 107121841: vascular endothelial growth factor receptor kdr-like [K05096; EC 2.7.10.1]
- MAX (107121946): MYC associated factor X [K04453]
- PLA2G4A (107121969): phospholipase A2 group IVA [K16342; EC 3.1.1.4]
- DUSP10 (107122037): dual specificity phosphatase 10 [K20216; EC 3.1.3.16, 3.1.3.48]
- MAPK7 (107122186): mitogen-activated protein kinase 7 [K04464; EC 2.7.11.24]
- RET (107122192): ret proto-oncogene [K05126; EC 2.7.10.1]
- TAOK3 (107122300): TAO kinase 3 [K04429; EC 2.7.11.1]
- MAP2K6 (107122462): mitogen-activated protein kinase kinase 6 [K04433; EC 2.7.12.2]
- MYC (107122472): v-myc avian myelocytomatosis viral oncogene homolog [K04377]
- EFNA5 (107122488): ephrin A5 [K05462]
- BDNF (107122569): brain derived neurotrophic factor [K04355]
- DUSP4 (107122585): dual specificity phosphatase 4 [K04459; EC 3.1.3.16, 3.1.3.48]
- 107122628: son of sevenless [K03099]
- MAP3K9 (107122639): mitogen-activated protein kinase kinase kinase 9 [K04417; EC 2.7.11.25]
- EGF (107122699): epidermal growth factor [K04357]
- MRAS (107122828): muscle RAS oncogene homolog [K07831]
- 107122829: dual specificity protein phosphatase 6 [K21946; EC 3.1.3.16, 3.1.3.48]
- RAC1 (107123053): ras-related C3 botulinum toxin substrate 1 (rho family, small GTP binding protein Rac1) [K04392]
- SRF (107123088): serum response factor [K04378]
- MAP2K4 (107123125): mitogen-activated protein kinase kinase 4 [K04430; EC 2.7.12.2]
- FGF16 (107123230): fibroblast growth factor 16 [K04358]
- CACNG2 (107123263): calcium voltage-gated channel auxiliary subunit gamma 2 [K04867]
- IGF2 (107123375): insulin like growth factor 2 [K13769]
- INS (107123376): insulin-like [K04526]
- MAP3K1 (107123377): mitogen-activated protein kinase kinase kinase 1 [K04416; EC 2.7.11.25]
- ATF2 (107123397): activating transcription factor 2 [K04450]
- MAP3K13 (107123584): mitogen-activated protein kinase kinase kinase 13 [K04422; EC 2.7.11.25]
- MAPK9 (107123710): mitogen-activated protein kinase 9 [K04440; EC 2.7.11.24]
- MAPKAPK3 (107123857): mitogen-activated protein kinase-activated protein kinase 3 [K04444; EC 2.7.11.1]
- RELB (107123907): RELB proto-oncogene, NF-kB subunit [K09253]
- TGFB1 (107123911): transforming growth factor beta 1 [K13375]
- 107123993: neurturin [K25414]
- MAPKAPK2 (107124264): mitogen-activated protein kinase-activated protein kinase 2 [K04443; EC 2.7.11.1]
- ARRB2 (107124410): arrestin beta 2 [K04439]
- FGF7 (107124462): fibroblast growth factor 7 [K04358]
- RPS6KA2 (107124531): ribosomal protein S6 kinase A2 [K04373; EC 2.7.11.1]
- CACNA2D1 (107124567): calcium voltage-gated channel auxiliary subunit alpha2delta 1 [K04858]
- RASGRF2 (107124620): Ras protein specific guanine nucleotide releasing factor 2 [K12326]
- MAPK8IP3 (107124642): mitogen-activated protein kinase 8 interacting protein 3 [K04436]
- DUSP1 (107124748): dual specificity phosphatase 1 [K21278; EC 3.1.3.16, 3.1.3.48]
- VEGFC (107124817): vascular endothelial growth factor C [K05449]
- 107124864: filamin-A [K04437]
- 107124877: filamin-A [K04437]
- 107125145: TGF-beta receptor type-2 [K04388; EC 2.7.11.30]
- RASGRF1 (107125445): Ras protein specific guanine nucleotide releasing factor 1 [K04349]
- MAP3K14 (107125527): mitogen-activated protein kinase kinase kinase 14 [K04466; EC 2.7.11.25]
- 107125583: TGF-beta receptor type-2-like [K04388; EC 2.7.11.30]
- CACNB4 (107125599): calcium voltage-gated channel auxiliary subunit beta 4 [K04865]
- 107125678: epiregulin [K09784]
- VEGFA (107125774): vascular endothelial growth factor A [K05448]
- 107125835: placenta growth factor [K16859]
- IRAK4 (107125917): interleukin 1 receptor associated kinase 4 [K04733; EC 2.7.11.1]
- MECOM (107125967): MDS1 and EVI1 complex locus [K04462; EC 2.1.1.367]
- NR4A1 (107126140): nuclear receptor subfamily 4 group A member 1 [K04465]
- PDGFD (107126145): platelet derived growth factor D [K05450]
- FGF22 (107126231): fibroblast growth factor 22 [K04358]
- PDGFC (107126248): platelet derived growth factor C [K05450]

Compounds on the reference map, across all species
Calcium cation; Diacylglycerol; Lipopolysaccharide; 3',5'-Cyclic AMP; D-myo-Inositol 1,4,5-trisphosphate

This pathway is MAPK signaling pathway - Gekko japonicus (Schlegel's Japanese gecko).
KEGG pathway gja04010
Class: Environmental Information Processing > Signal transduction

The mitogen-activated protein kinase (MAPK) cascade is a highly conserved module that is involved in various cellular functions, including cell proliferation, differentiation and migration. Mammals express at least four distinctly regulated groups of MAPKs, extracellular signal-related kinases (ERK)-1/2, Jun amino-terminal kinases (JNK1/2/3), p38 proteins (p38alpha/beta/gamma/delta) and ERK5, that are activated by specific MAPKKs: MEK1/2 for ERK1/2, MKK3/6 for the p38, MKK4/7 (JNKK1/2) for the JNKs, and MEK5 for ERK5. Each MAPKK, however, can be activated by more than one MAPKKK, increasing the complexity and diversity of MAPK signalling. Presumably each MAPKKK confers responsiveness to distinct stimuli. For example, activation of ERK1/2 by growth factors depends on the MAPKKK c-Raf, but other MAPKKKs may activate ERK1/2 in response to pro-inflammatory stimuli.

Diseases
- Short-rib thoracic dysplasia (H02157)

Related pathways
- Phosphatidylinositol signaling system; Cell cycle; p53 signaling pathway; Apoptosis; Wnt signaling pathway
